Organism: Oharaeibacter diazotrophicus. Proteins placed by automatic annotation (unreviewed entries).

Sub-pathway: (S)-malate from isocitrate
Step 2 of 2: malate synthase (EC 2.3.3.9). Genes: glcB (EDD54_3473, A0A4R6RBI9)
  glyoxylate + acetyl-CoA + H2O = (S)-malate + CoA + H(+) [RHEA:18181]

Pathway: glyoxylate cycle (carbohydrate metabolism) in Oharaeibacter diazotrophicus.
